Peptidoglycan biosynthesis in Geobacter pickeringii

Class: Cell wall biogenesis. Proteins placed by automatic annotation (unreviewed entries).

Member: D-alanine--D-alanine ligase (EC 6.3.2.4). Genes: ddl (GPICK_02375, A0A0B5BE97)
  2 D-alanine + ATP = D-alanyl-D-alanine + ADP + phosphate + H(+) [RHEA:11224]
Member: UDP-N-acetylmuramate dehydrogenase (EC 1.3.1.98). Genes: murB (GPICK_02370, A0A0B5BCW3)
  UDP-N-acetyl-alpha-D-muramate + NADP(+) = UDP-N-acetyl-3-O-(1-carboxyvinyl)-alpha-D-glucosamine + NADPH + H(+) [RHEA:12248]
Member: glutamate racemase (EC 5.1.1.3). Genes: murI (GPICK_02875, A0A0B5BD33)
  L-glutamate = D-glutamate [RHEA:12813]
Member: UDP-N-acetylmuramoyl-L-alanine--D-glutamate ligase (EC 6.3.2.9). Genes: murD (GPICK_02350, A0A0B5BE94)
  UDP-N-acetyl-alpha-D-muramoyl-L-alanine + D-glutamate + ATP = UDP-N-acetyl-alpha-D-muramoyl-L-alanyl-D-glutamate + ADP + phosphate + H(+) [RHEA:16429]
Member: UDP-N-acetylglucosamine 1-carboxyvinyltransferase (EC 2.5.1.7). Genes: murA (GPICK_02205, A0A0B5BE72)
  phosphoenolpyruvate + UDP-N-acetyl-alpha-D-glucosamine = UDP-N-acetyl-3-O-(1-carboxyvinyl)-alpha-D-glucosamine + phosphate [RHEA:18681]
Member: UDP-N-acetylmuramate--L-alanine ligase (EC 6.3.2.8). Genes: murC (GPICK_02365, A0A0B5BBM8)
  UDP-N-acetyl-alpha-D-muramate + L-alanine + ATP = UDP-N-acetyl-alpha-D-muramoyl-L-alanine + ADP + phosphate + H(+) [RHEA:23372]
Member: UDP-N-acetylmuramoyl-L-alanyl-D-glutamate--2,6-diaminopimelate ligase (EC 6.3.2.13). Genes: murE (GPICK_02335, A0A0B5B778)
  UDP-N-acetyl-alpha-D-muramoyl-L-alanyl-D-glutamate + meso-2,6-diaminopimelate + ATP = UDP-N-acetyl-alpha-D-muramoyl-L-alanyl-gamma-D-glutamyl-meso-2,6-diaminopimelate + ADP + phosphate + H(+) [RHEA:23676]
Member: peptidoglycan glycosyltransferase (EC 2.4.99.28). Genes: GPICK_02355 (A0A0B5B759), rodA (GPICK_05320, A0A0B5B8J3), GPICK_10030 (A0A0B5BER1)
  [GlcNAc-(1->4)-Mur2Ac(oyl-L-Ala-gamma-D-Glu-L-Lys-D-Ala-D-Ala)](n)-di-trans,octa-cis-undecaprenyl diphosphate + beta-D-GlcNAc-(1->4)-Mur2Ac(oyl-L-Ala-gamma-D-Glu-L-Lys-D-Ala-D-Ala)-di-trans,octa-cis-undecaprenyl diphosphate = [GlcNAc-(1->4)-Mur2Ac(oyl-L-Ala-gamma-D-Glu-L-Lys-D-Ala-D-Ala)](n+1)-di-trans,octa-cis-undecaprenyl diphosphate + di-trans,octa-cis-undecaprenyl diphosphate + H(+) [RHEA:23708]
Member: UDP-N-acetylmuramoyl-tripeptide--D-alanyl-D-alanine ligase (EC 6.3.2.10). Genes: murF (GPICK_02340, A0A0B5BBM6)
  D-alanyl-D-alanine + UDP-N-acetyl-alpha-D-muramoyl-L-alanyl-gamma-D-glutamyl-meso-2,6-diaminopimelate + ATP = UDP-N-acetyl-alpha-D-muramoyl-L-alanyl-gamma-D-glutamyl-meso-2,6-diaminopimeloyl-D-alanyl-D-alanine + ADP + phosphate + H(+) [RHEA:28374]
Member: phospho-N-acetylmuramoyl-pentapeptide-transferase (EC 2.7.8.13). Genes: mraY (GPICK_02345, A0A0B5BCV9)
  UDP-N-acetyl-alpha-D-muramoyl-L-alanyl-gamma-D-glutamyl-meso-2,6-diaminopimeloyl-D-alanyl-D-alanine + di-trans,octa-cis-undecaprenyl phosphate = di-trans,octa-cis-undecaprenyl diphospho-N-acetyl-alpha-D-muramoyl-L-alanyl-D-glutamyl-meso-2,6-diaminopimeloyl-D-alanyl-D-alanine + UMP [RHEA:28386]
Member: undecaprenyldiphospho-muramoylpentapeptide beta-N-acetylglucosaminyltransferase (EC 2.4.1.227). Genes: murG (GPICK_02360, A0A0B5B782)
  di-trans,octa-cis-undecaprenyl diphospho-N-acetyl-alpha-D-muramoyl-L-alanyl-D-glutamyl-meso-2,6-diaminopimeloyl-D-alanyl-D-alanine + UDP-N-acetyl-alpha-D-glucosamine = di-trans,octa-cis-undecaprenyl diphospho-[N-acetyl-alpha-D-glucosaminyl-(1->4)]-N-acetyl-alpha-D-muramoyl-L-alanyl-D-glutamyl-meso-2,6-diaminopimeloyl-D-alanyl-D-alanine + UDP + H(+) [RHEA:31227]
Other members. Genes: GPICK_01535 (A0A0B5B6R5), GPICK_07815 (A0A0B5B954), GPICK_01545 (A0A0B5BBA0), murJ (GPICK_05915, A0A0B5BEK0), GPICK_13655 (A0A0B5BIF7)
